MapMan bin: RNA biosynthesis > transcriptional regulation > AP2/ERF  transcription factor superfamily > transcription factor (AP2)
Species: Lactuca sativa
Database: MapMan bin assignment (PLAZA 5.0)
Identifier: 15.5.7.3
Parent bin: RNA biosynthesis > transcriptional regulation > AP2/ERF  transcription factor superfamily

Genes assigned to this bin (27):
- Lsat_1_v5_gn_1_38141
- Lsat_1_v5_gn_1_53680
- Lsat_1_v5_gn_2_109741
- Lsat_1_v5_gn_2_116160
- Lsat_1_v5_gn_2_63321
- Lsat_1_v5_gn_2_70201
- Lsat_1_v5_gn_2_85920
- Lsat_1_v5_gn_2_88660
- Lsat_1_v5_gn_3_63001
- Lsat_1_v5_gn_3_85620
- Lsat_1_v5_gn_3_89681
- Lsat_1_v5_gn_4_159600
- Lsat_1_v5_gn_4_165341
- Lsat_1_v5_gn_4_80721
- Lsat_1_v5_gn_4_84981
- Lsat_1_v5_gn_6_23441
- Lsat_1_v5_gn_6_29600
- Lsat_1_v5_gn_6_3561
- Lsat_1_v5_gn_6_48361
- Lsat_1_v5_gn_7_53580
- Lsat_1_v5_gn_8_117021
- Lsat_1_v5_gn_8_18040
- Lsat_1_v5_gn_8_64920
- Lsat_1_v5_gn_8_78400
- Lsat_1_v5_gn_9_20420
- Lsat_1_v5_gn_9_30600
- Lsat_1_v5_gn_9_80800
